Flagellar assembly - Saccharibacillus brassicae
KEGG pathway saca02040
Organism: Saccharibacillus brassicae (Prokaryotes > Bacteria > Bacilli > Saccharibacillus)
The steps and any description are KEGG's general ones. This genome's genes are matched to them by orthology.
Class: Cellular Processes > Cell motility

Genes:
* fliE (FFV09_19540): flagellar hook-basal body complex protein FliE [K02408]
* fliF (FFV09_19545): flagellar M-ring protein FliF [K02409]
* fliG (FFV09_19550): flagellar motor switch protein FliG [K02410]
* FFV09_19555: flagellar assembly protein FliH [K02411]
* fliI (FFV09_19560): flagellar protein export ATPase FliI [K02412; EC 7.4.2.8]
* fliJ (FFV09_19565): flagellar export protein FliJ [K02413]
* FFV09_19575: hypothetical protein [K02414]
* FFV09_19600: flagellar basal body protein FliL [K02415]
* fliM (FFV09_19605): flagellar motor switch protein FliM [K02416]
* fliY (FFV09_19610): flagellar motor switch phosphatase FliY [K02417]
* FFV09_19620: flagellar protein [K02418]
* fliP (FFV09_19625): flagellar type III secretion system pore protein FliP [K02419]
* fliQ (FFV09_19630): flagellar biosynthesis protein FliQ [K02420]
* fliR (FFV09_19635): flagellar type III secretion system protein FliR [K02421]
* flhA (FFV09_19645): flagellar biosynthesis protein FlhA [K02400]
* flhB (FFV09_19640): flagellar biosynthesis protein FlhB [K02401]
* flgB (FFV09_19530): flagellar basal body rod protein FlgB [K02387]
* flgB (FFV09_21635): flagellar basal body rod protein FlgB [K02387]
* flgC (FFV09_19535): flagellar basal body rod protein FlgC [K02388]
* FFV09_19580: flagellar hook capping protein [K02389]
* FFV09_19590: flagellar hook-basal body complex protein [K02390]
* FFV09_08445: flagellar hook-basal body protein [K02391]
* FFV09_08440: flagellar hook-basal body protein [K02392]
* flgK (FFV09_08335): flagellar hook-associated protein FlgK [K02396]
* flgL (FFV09_08330): flagellar hook-associated protein FlgL [K02397]
* FFV09_08295: flagellin [K02406]
* FFV09_08300: flagellin [K02406]
* FFV09_08305: flagellin [K02406]
* FFV09_08310: flagellin [K02406]
* FFV09_08270: flagellar capping protein [K02407]
* fliS (FFV09_08265): flagellar export chaperone FliS [K02422]
* FFV09_08055: flagellar motor protein [K02556]
* motA (FFV09_11070): flagellar motor stator protein MotA [K02556]
* FFV09_08060: OmpA family protein [K02557]
* FFV09_11065: OmpA family protein [K02557]
* flgM (FFV09_08345): flagellar biosynthesis anti-sigma factor FlgM [K02398]
* FFV09_05055: amino acid ABC transporter substrate-binding protein [K02424]
* rpoD (FFV09_02940): RNA polymerase sigma factor RpoD [K03086]
* rpoD (FFV09_18105): RNA polymerase sigma factor RpoD [K03086]
* FFV09_19690: FliA/WhiG family RNA polymerase sigma factor [K02405]
